# Lysine biosynthesis - Comamonas thiooxydans
KEGG pathway ctt00300
Organism: Comamonas thiooxydans (Prokaryotes > Bacteria > Betaproteobacteria > Comamonas)
Projected from a reference pathway through KEGG orthologs, so not all of it need apply to this organism.
Class: Metabolism > Amino acid metabolism

Lysine biosynthesis, succinyl-DAP pathway, aspartate => lysine (module M00016, complete in this genome)
1) L-Aspartate => 4-Phospho-L-aspartate. ATP + L-Aspartate <=> ADP + 4-Phospho-L-aspartate (R00480, EC 2.7.2.4). Catalysed by aspartate kinase: CtCNB1_1206.
2) 4-Phospho-L-aspartate => L-Aspartate 4-semialdehyde. L-Aspartate 4-semialdehyde + Orthophosphate + NADP+ <=> 4-Phospho-L-aspartate + NADPH + H+ (R02291, EC 1.2.1.11). Catalysed by aspartate-semialdehyde dehydrogenase: CtCNB1_1004.
3) L-Aspartate 4-semialdehyde => (2S,4S)-4-Hydroxy-2,3,4,5-tetrahydrodipicolinate. L-Aspartate 4-semialdehyde + Pyruvate <=> (2S,4S)-4-Hydroxy-2,3,4,5-tetrahydrodipicolinate + H2O (R10147, EC 4.3.3.7). Catalysed by 4-hydroxy-tetrahydrodipicolinate synthase: CtCNB1_1158.
4) (2S,4S)-4-Hydroxy-2,3,4,5-tetrahydrodipicolinate => 2,3,4,5-Tetrahydrodipicolinate. 2,3,4,5-Tetrahydrodipicolinate + NAD+ + H2O <=> (2S,4S)-4-Hydroxy-2,3,4,5-tetrahydrodipicolinate + NADH + H+ (R04198, EC 1.17.1.8). Catalysed by 4-hydroxy-tetrahydrodipicolinate reductase: CtCNB1_4643. Alternatively: 2,3,4,5-Tetrahydrodipicolinate + NADP+ + H2O <=> (2S,4S)-4-Hydroxy-2,3,4,5-tetrahydrodipicolinate + NADPH + H+ (R04199, EC 1.17.1.8). Catalysed by 4-hydroxy-tetrahydrodipicolinate reductase: CtCNB1_4643.
5) 2,3,4,5-Tetrahydrodipicolinate => N-Succinyl-2-L-amino-6-oxoheptanedioate. Succinyl-CoA + 2,3,4,5-Tetrahydrodipicolinate + H2O <=> CoA + N-Succinyl-2-L-amino-6-oxoheptanedioate (R04365, EC 2.3.1.117). Catalysed by 2,3,4,5-tetrahydropyridine-2,6-dicarboxylate N-succinyltransferase: CtCNB1_2344.
6) N-Succinyl-2-L-amino-6-oxoheptanedioate <=> N-Succinyl-LL-2,6-diaminoheptanedioate. N-Succinyl-LL-2,6-diaminoheptanedioate + 2-Oxoglutarate <=> N-Succinyl-2-L-amino-6-oxoheptanedioate + L-Glutamate (R04475, EC 2.6.1.17). Catalysed by acetylornithine/N-succinyldiaminopimelate aminotransferase: CtCNB1_0191, CtCNB1_3639; N-succinyldiaminopimelate aminotransferase: CtCNB1_2343.
7) N-Succinyl-LL-2,6-diaminoheptanedioate => LL-2,6-Diaminoheptanedioate. N-Succinyl-LL-2,6-diaminoheptanedioate + H2O <=> Succinate + LL-2,6-Diaminoheptanedioate (R02734, EC 3.5.1.18). Catalysed by succinyl-diaminopimelate desuccinylase: CtCNB1_2346.
8) LL-2,6-Diaminoheptanedioate <=> meso-2,6-Diaminoheptanedioate (R02735, EC 5.1.1.7). Catalysed by diaminopimelate epimerase: CtCNB1_4132.
9) meso-2,6-Diaminoheptanedioate => L-Lysine. meso-2,6-Diaminoheptanedioate <=> L-Lysine + CO2 (R00451, EC 4.1.1.20). Catalysed by diaminopimelate decarboxylase: CtCNB1_3883.

Further reactions
2-Oxoadipate <=> L-2-Aminoadipate. L-2-Aminoadipate + 2-Oxoglutarate <=> 2-Oxoadipate + L-Glutamate (R01939, EC 2.6.1.39). Catalysed by 2-aminoadipate transaminase: CtCNB1_0422, CtCNB1_0574, CtCNB1_1860.
L-2-Amino-6-oxoheptanedioate <=> meso-2,6-Diaminoheptanedioate. meso-2,6-Diaminoheptanedioate + NADP+ + H2O <=> L-2-Amino-6-oxoheptanedioate + Ammonia + NADPH + H+ (R02755, EC 1.4.1.16). Catalysed by diaminopimelate dehydrogenase: CtCNB1_3320.
meso-2,6-Diaminoheptanedioate => UDP-N-acetylmuramoyl-L-alanyl-gamma-D-glutamyl-meso-2,6-diaminopimelate. ATP + UDP-N-acetylmuramoyl-L-alanyl-D-glutamate + meso-2,6-Diaminoheptanedioate <=> ADP + Orthophosphate + UDP-N-acetylmuramoyl-L-alanyl-gamma-D-glutamyl-meso-2,6-diaminopimelate (R02788, EC 6.3.2.13). Catalysed by UDP-N-acetylmuramoyl-L-alanyl-D-glutamate--2,6-diaminopimelate ligase: CtCNB1_4119.
UDP-N-acetylmuramoyl-L-alanyl-gamma-D-glutamyl-meso-2,6-diaminopimelate => UDP-N-acetylmuramoyl-L-alanyl-D-glutamyl-6-carboxy-L-lysyl-D-alanyl-D-alanine. ATP + UDP-N-acetylmuramoyl-L-alanyl-gamma-D-glutamyl-meso-2,6-diaminopimelate + D-Alanyl-D-alanine <=> ADP + Orthophosphate + UDP-N-acetylmuramoyl-L-alanyl-D-glutamyl-6-carboxy-L-lysyl-D-alanyl-D-alanine (R04617, EC 6.3.2.10). Catalysed by UDP-N-acetylmuramoyl-tripeptide--D-alanyl-D-alanine ligase: CtCNB1_4118.
L-Homoserine <=> L-Aspartate 4-semialdehyde. L-Homoserine + NAD+ <=> L-Aspartate 4-semialdehyde + NADH + H+ (R01773, EC 1.1.1.3). Catalysed by homoserine dehydrogenase: CtCNB1_1023.
L-Homoserine <=> L-Aspartate 4-semialdehyde. L-Homoserine + NADP+ <=> L-Aspartate 4-semialdehyde + NADPH + H+ (R01775, EC 1.1.1.3). Catalysed by homoserine dehydrogenase: CtCNB1_1023.

Modules complete in this genome
Lysine biosynthesis, DAP dehydrogenase pathway, aspartate => lysine (M00526)
Lysine biosynthesis, succinyl-DAP pathway, aspartate => lysine (M00016)
